Glycolysis in Nonlabens marinus S1-08

Class: Carbohydrate degradation. Proteins placed by automatic annotation (unreviewed entries).

Sub-pathway: D-glyceraldehyde 3-phosphate and glycerone phosphate from D-glucose
Step 2 of 4: glucose-6-phosphate isomerase (EC 5.3.1.9). Genes: pgi (NMS_0559, W8VUG1)
  alpha-D-glucose 6-phosphate = beta-D-fructose 6-phosphate [RHEA:11816]
Step 3 of 4: 6-phosphofructokinase (EC 2.7.1.11). Genes: pfkA (NMS_2190, W8VRF0)
  beta-D-fructose 6-phosphate + ATP = beta-D-fructose 1,6-bisphosphate + ADP + H(+) [RHEA:16109]
Step 4 of 4: fructose-bisphosphate aldolase (EC 4.1.2.13). Genes: NMS_1302 (W8VZX0)
  beta-D-fructose 1,6-bisphosphate = D-glyceraldehyde 3-phosphate + dihydroxyacetone phosphate [RHEA:14729]

Sub-pathway: D-glyceraldehyde 3-phosphate from glycerone phosphate
Step 1 of 1: triose-phosphate isomerase (EC 5.3.1.1). Genes: tpiA (NMS_1684, W8VVS4)
  D-glyceraldehyde 3-phosphate = dihydroxyacetone phosphate [RHEA:18585]

Sub-pathway: pyruvate from D-glyceraldehyde 3-phosphate
Step 2 of 5: phosphoglycerate kinase (EC 2.7.2.3). Genes: pgk (NMS_0837, W8VZM7)
  (2R)-3-phosphoglycerate + ATP = (2R)-3-phospho-glyceroyl phosphate + ADP [RHEA:14801]
Step 3 of 5: phosphoglycerate mutase (2,3-diphosphoglycerate-dependent) (EC 5.4.2.11); phosphoglycerate mutase (2,3-diphosphoglycerate-independent) (EC 5.4.2.12). Genes: gpmI (NMS_1336, W8VQZ3)
  (2R)-2-phosphoglycerate = (2R)-3-phosphoglycerate [RHEA:15901]
Step 4 of 5: phosphopyruvate hydratase (EC 4.2.1.11). Genes: eno (NMS_0208, W8VVW2)
  (2R)-2-phosphoglycerate = phosphoenolpyruvate + H2O [RHEA:10164]
Step 5 of 5: pyruvate kinase (EC 2.7.1.40). Genes: NMS_0592 (W8VZH8)
  pyruvate + ATP = phosphoenolpyruvate + ADP + H(+) [RHEA:18157]
